AGORA2 Clostridium stercorarium subsp stercorarium DSM 8532: Citric acid cycle
Organism: Clostridium stercorarium subsp stercorarium DSM 8532
13 reactions and 10 genes.

1. aconitase (half-reaction A, Citrate hydro-lyase), EC 4.2.1.3
   Citrate <-> cis-Aconitate + H2O  (cytosol)
   Genes: CLST_RS03580 and unknown gene

2. aconitase (half-reaction B, Isocitrate hydro-lyase), EC 4.2.1.3
   cis-Aconitate + H2O <-> Isocitrate  (cytosol)
   Genes: unknown gene and CLST_RS03580

3. isocitrate dehydrogenase NAD, EC 1.1.1.41
   Isocitrate + NAD+ <-> 2-Oxoglutarate + CO2 + NADH  (cytosol)

4. isocitrate dehydrogenase (NADP), EC 1.1.1.42
   Isocitrate + NADP+ <-> 2-Oxoglutarate + CO2 + NADPH  (cytosol)

5. 2-oxoglutarate synthase (rev), EC 1.2.7.3
   CO2 + Reduced ferredoxin + Succinyl-CoA <-> 2-Oxoglutarate + CoA + Oxidized ferredoxin + H+  (cytosol)
   Genes: CLST_RS05880 or CLST_RS05890 or CLST_RS05885 or CLST_RS05875

6. Oxaloacetate synthase, reversible, EC 2.3.3.1, 2.3.3.3, 4.1.3.7
   Citrate + CoA + H+ <-> Acetyl-CoA + H2O + Oxaloacetate  (cytosol)
   Genes: CLST_RS11000 or CLST_RS05375

7. succinate dehyrdogenase, EC 1.3.99.1
   FADH2 + Ubiquinone-8 <-> FAD + Ubiquinol-8  (cytosol)
   Genes: CLST_RS00225 and unknown gene

8. fumarate reductase, EC 1.3.99.1
   Fumarate + Menaquinol 8 -> Menaquinone 8 + Succinate  (cytosol)
   Genes: CLST_RS00225 or (CLST_RS00225 and unknown gene)

9. succinate dehydrogenase, EC 1.3.5.2
   FAD + Succinate <-> FADH2 + Fumarate  (cytosol)
   Genes: CLST_RS00225 and unknown genes

10. fumarate reductase, EC 1.3.99.1
   2-Demethylmenaquinol 8 + Fumarate -> 2-Demethylmenaquinone 8 + Succinate  (cytosol)
   Genes: CLST_RS00225 or (CLST_RS00225 and unknown gene)

11. succinate dehydrogenase (irreversible), EC 1.3.5.2
   Ubiquinone-8 + Succinate -> Fumarate + Ubiquinol-8  (cytosol)
   Genes: CLST_RS00225 or (CLST_RS00225 and unknown gene)

12. fumarate reductase, EC 1.3.99.1
   Fumarate + Ubiquinol-8 -> Ubiquinone-8 + Succinate  (cytosol)

13. Fumarase, EC 4.2.1.2
   Fumarate + H2O <-> L-malate  (cytosol)
   Genes: CLST_RS05865 or CLST_RS05475

Genes: CLST_RS03580, CLST_RS00225, CLST_RS05865, CLST_RS05475, CLST_RS11000, CLST_RS05375, CLST_RS05880, CLST_RS05890, CLST_RS05885, CLST_RS05875